A KEGG organism pathway
Organism: Moraxella nasicaprae (Prokaryotes > Bacteria > other Gammaproteobacteria > Moraxella)
Projected from a reference pathway through KEGG orthologs, so not all of it need apply to this organism.

Interactions and regulation (reference wiring, genes placed by orthology):
  bla inhibits beta-Lactam antibiotics.
  beta-Lactam antibiotics inhibits LU297_02935 [mrcA], LU297_03935 [ftsI] and the complex of LU297_01410 [acrB] + LU297_01415 [acrA] + LU297_01405 [oprM].
  beta-Lactam antibiotics indirectly activates LU297_09575 [ampG] and oppB group (oppB, oppC, LU297_02975 [oppA], LU297_02980 [oppA], LU297_02985 [oppA], LU297_03000 [oppF]).
  oppB group indirectly activates nagZ.
  LU297_09575 [ampG] indirectly activates nagZ.

Genes:
  LU297_09575: MFS transporter [K08218]
  nagZ (LU297_06435): beta-N-acetylhexosaminidase [K01207; EC 3.2.1.52]
  LU297_02975: ABC transporter substrate-binding protein [K15580]
  LU297_02980: ABC transporter substrate-binding protein [K15580]
  LU297_02985: peptide ABC transporter substrate-binding protein [K15580]
  oppB (LU297_02990): oligopeptide ABC transporter permease OppB [K15581]
  oppC (LU297_02995): oligopeptide ABC transporter permease OppC [K15582]
  LU297_03000: ABC transporter ATP-binding protein [K10823]
  bla (LU297_03550): class A beta-lactamase [K17836; EC 3.5.2.6]
  LU297_01415: efflux RND transporter periplasmic adaptor subunit [K03585]
  LU297_01410: efflux RND transporter permease subunit [K18138]
  LU297_01405: efflux transporter outer membrane subunit [K18139]
  LU297_02935: PBP1A family penicillin-binding protein [K05366; EC 2.4.99.28, 3.4.16.4]
  LU297_03935: penicillin-binding protein 2 [K03587; EC 3.4.16.4]

This pathway is beta-Lactam resistance - Moraxella nasicaprae.
KEGG pathway mnc01501
Class: Human Diseases > Drug resistance: antimicrobial

The beta-lactam antibiotics are the most widely used group of antibiotics, which exert their effect by interfering with the structural crosslinking of peptidoglycans in bacterial cell walls. Over the past decades, a rapid increase in the number of beta-lactam-resistant clinical isolates is observed. Bacterial resistance to beta-lactam antibiotics can be achieved by any of the following strategies: producing inactivating enzymes called beta-lactamases, altering the beta-lactam targets of penicillin-binding proteins (PBPs), reducing transport of beta-lactams into the periplasmic space via changes in porins, and using the mechanisms for exclusion of beta-lactams by way of efflux pumps. Resistance may result from intrinsic properties of organisms, through gene mutations, and through plasmid- and transposon-specified genes.
